Pathway: Mismatch repair - Flavobacterium davisii
KEGG pathway fdv03430
Organism: Flavobacterium davisii (Prokaryotes > Bacteria > Bacteroidota > Flavobacterium)
Genes are placed on KEGG's reference pathway by orthology. The organism may not use every step.
Only part of this genome's gene assignments is listed here.
Class: Genetic Information Processing > Replication and repair

Genes:
- JJC05_13415: 3'-5' exonuclease [K02342; EC 2.7.7.7]
- dnaX (JJC05_14200): DNA polymerase III subunit gamma/tau [K02343; EC 2.7.7.7]
- ssb (JJC05_08765): single-strand DNA-binding protein [K03111]
